Tryptophan metabolism in Sporosarcina sp.
Subsystem of Sporosarcina_sp__MAG_01__testmultiplegenomes_RAST_fbamodel_SEED_model (TheMEMOLab/SalmonMicrobialGenomeAtlas_SMGA), a genome-scale metabolic model of Sporosarcina sp.. It holds 5 reactions and 3 genes.
The model file names no subsystems; reactions are grouped by the subsystem or pathway that their identifiers have in BiGG, VMH, KEGG or MetaCyc, so a group may be only a fragment of its pathway.

- H2O + 3-Hydroxy-L-kynurenine -> L-Alanine + H+ + 3-Hydroxyanthranilate in the cytosol_0. 3-Hydroxy-L-kynurenine hydrolase (EC 3.7.1.3), encoded by Sporosarcina_sp._MAG_01__testmultiplegenomes.RAST.CDS.855.
- H2O + L-Kynurenine <-> L-Alanine + H+ + Anthranilate in the cytosol_0. L-Kynurenine hydrolase (EC 3.7.1.3), encoded by Sporosarcina_sp._MAG_01__testmultiplegenomes.RAST.CDS.855.
- 2-Amino-3-carboxymuconate semialdehyde -> H2O + Quinolinate in the cytosol_0. rxn02989, encoded by unknown gene.
- O2 + L-Tryptophan -> N-Formylkynurenine in the cytosol_0. L-tryptophan:oxygen 2,3-oxidoreductase (decyclizing) (EC 1.13.11.11, 1.13.11.52), encoded by Sporosarcina_sp._MAG_01__testmultiplegenomes.RAST.CDS.853.
- H2O + N-Formylkynurenine <-> Formate + H+ + L-Kynurenine in the cytosol_0. N-Formyl-L-kynurenine amidohydrolase (EC 3.5.1.9), encoded by Sporosarcina_sp._MAG_01__testmultiplegenomes.RAST.CDS.854.

Genes: Sporosarcina_sp._MAG_01__testmultiplegenomes.RAST.CDS.855, Sporosarcina_sp._MAG_01__testmultiplegenomes.RAST.CDS.854, Sporosarcina_sp._MAG_01__testmultiplegenomes.RAST.CDS.853